Organism: Enterovibrio coralii. Proteins placed by automatic annotation (unreviewed entries).

Sub-pathway: L-histidine from 5-phospho-alpha-D-ribose 1-diphosphate
Step 4 of 9: 1-(5-phosphoribosyl)-5-[(5-phosphoribosylamino)methylideneamino]imidazole-4-carboxamide isomerase (EC 5.3.1.16). Genes: hisA (ATN88_01880, A0A135I7S7)
  1-(5-phospho-beta-D-ribosyl)-5-[(5-phospho-beta-D-ribosylamino)methylideneamino]imidazole-4-carboxamide = 5-[(5-phospho-1-deoxy-D-ribulos-1-ylimino)methylamino]-1-(5-phospho-beta-D-ribosyl)imidazole-4-carboxamide [RHEA:15469]
Step 5 of 9: imidazole glycerol-phosphate synthase (EC 4.3.2.10). Genes: hisF (ATN88_01875, A0A135I7T1)
  5-[(5-phospho-1-deoxy-D-ribulos-1-ylimino)methylamino]-1-(5-phospho-beta-D-ribosyl)imidazole-4-carboxamide + L-glutamine = D-erythro-1-(imidazol-4-yl)glycerol 3-phosphate + 5-amino-1-(5-phospho-beta-D-ribosyl)imidazole-4-carboxamide + L-glutamate + H(+) [RHEA:24793]
Step 6 of 9: imidazoleglycerol-phosphate dehydratase (EC 4.2.1.19); histidinol-phosphatase (EC 3.1.3.15). Genes: hisB (ATN88_01890, A0A135I7Q1)
  D-erythro-1-(imidazol-4-yl)glycerol 3-phosphate = 3-(imidazol-4-yl)-2-oxopropyl phosphate + H2O [RHEA:11040]
  L-histidinol phosphate + H2O = L-histidinol + phosphate [RHEA:14465]
Step 7 of 9: histidinol-phosphate transaminase (EC 2.6.1.9). Genes: hisC (ATN88_01895, A0A135I7R1)
  L-histidinol phosphate + 2-oxoglutarate = 3-(imidazol-4-yl)-2-oxopropyl phosphate + L-glutamate [RHEA:23744]

Pathway: L-histidine biosynthesis (amino-acid biosynthesis) in Enterovibrio coralii.
